Glutamine biosynthesis in Allorhizobium ampelinum S4

Genome GCF_000016285.1 (Alphaproteobacteria); 5 of 6 orthologous groups present.

- GlnA, Glutamine synthetase (COG0174; EC 6.3.1.2): AVI_RS03230 (WP_015914994.1, 478 aa), AVI_RS05535 (WP_015915428.1, 451 aa), AVI_RS09305 (WP_015916112.1, 469 aa), AVI_RS13180 (WP_015916816.1, 344 aa), AVI_RS20570 (WP_012654068.1, 435 aa)
  L-glutamate + NH4(+) + ATP = L-glutamine + ADP + phosphate + H(+)
- GltB1, Glutamate synthase domain 1 (COG0067; EC 1.4.1.13): AVI_RS14745 (WP_015917098.1, 1573 aa), AVI_RS20555 (WP_012654065.1, 301 aa)
  2 L-glutamate + NADP(+) = L-glutamine + 2-oxoglutarate + NADPH + H(+)
- GltB2, Glutamate synthase domain 2 (COG0069; EC 1.4.1.13): AVI_RS14745 (WP_015917098.1, 1573 aa), AVI_RS20565 (WP_012654067.1, 442 aa)
  2 L-glutamate + NADP(+) = L-glutamine + 2-oxoglutarate + NADPH + H(+)
- GltB3, Glutamate synthase domain 3 (COG0070; EC 1.4.1.13): AVI_RS14745 (WP_015917098.1, 1573 aa), AVI_RS20560 (WP_012654066.1, 228 aa)
  2 L-glutamate + NADP(+) = L-glutamine + 2-oxoglutarate + NADPH + H(+)
- GltD, NADPH-dependent glutamate synthase small chain (COG0493; EC 1.4.1.13): AVI_RS13600 (WP_041696992.1, 453 aa), AVI_RS14730 (WP_015917095.1, 484 aa), AVI_RS28220 (WP_015918665.1, 451 aa)
  2 L-glutamate + NADP(+) = L-glutamine + 2-oxoglutarate + NADPH + H(+)
Not found in this genome: GdhA (COG0334)
